MapMan bin: Cell cycle organisation > cytokinesis > cell-plate formation > SNARE cell-plate vesicle fusion complex > Qa-SNARE component KNOLLE
Species: Magnolia biondii
Database: MapMan bin assignment (PLAZA 5.0)
Identifier: 13.4.2.3.1
Parent bin: Cell cycle organisation > cytokinesis > cell-plate formation > SNARE cell-plate vesicle fusion complex

Genes assigned to this bin (1):
- MBI02_g23405_MAGBIO
